Organism: Clostridium tyrobutyricum DIVETGP. Proteins placed by automatic annotation (unreviewed entries).

Sub-pathway: acetyl-CoA from myo-inositol
Step 1 of 7: inositol 2-dehydrogenase (EC 1.1.1.18); D-chiro-inositol 1-dehydrogenase (EC 1.1.1.369). Genes: iolG (CTDIVETGP_0638, W6N2F9)
  myo-inositol + NAD(+) = scyllo-inosose + NADH + H(+) [RHEA:16949]
  1D-chiro-inositol + NAD(+) = scyllo-inosine + NADH + H(+) [RHEA:25832]
Step 5 of 7: 5-dehydro-2-deoxygluconokinase (EC 2.7.1.92). Genes: iolC (CTDIVETGP_2308, W6N6F9)
  5-dehydro-2-deoxy-D-gluconate + ATP = 6-phospho-5-dehydro-2-deoxy-D-gluconate + ADP + H(+) [RHEA:13497]

Pathway: myo-inositol degradation into acetyl-CoA (polyol metabolism) in Clostridium tyrobutyricum DIVETGP.
